Organism: Actinocatenispora sera NBRC 101916, genome GCF_018324685.1 (Actinomycetota); 1 of 1 orthologous groups of one pathway present.

- Eda, 2-keto-3-deoxy-6-phosphogluconate aldolase (COG0800; EC 4.1.2.14): Asera_RS07620 (WP_051802576.1, 217 aa)

Pathway or system: Entner-Doudoroff pathway.
